Pathway: Butanoate metabolism - Prevotella jejuni
KEGG pathway pje00650
Organism: Prevotella jejuni (Prokaryotes > Bacteria > Bacteroidota > Prevotella)
The steps and any description are KEGG's general ones. This genome's genes are matched to them by orthology.
Class: Metabolism > Carbohydrate metabolism

Reactions
* Succinate <=> Fumarate. Quinone + Succinate <=> Hydroquinone + Fumarate (R02164, EC 1.3.5.1). Catalysed by succinate dehydrogenase flavoprotein subunit: sdhA (CRM71_00055); succinate dehydrogenase iron-sulfur subunit: CRM71_00060; succinate dehydrogenase cytochrome b subunit: CRM71_00050.
* Pyruvate => Acetyl-CoA. Acetyl-CoA + Formate <=> CoA + Pyruvate (R00212, EC 2.3.1.54). Catalysed by formate C-acetyltransferase: pflB (CRM71_07115).
* Pyruvate => Acetyl-CoA. 2 Reduced ferredoxin + Acetyl-CoA + CO2 + 2 H+ <=> 2 Oxidized ferredoxin + Pyruvate + CoA (R01196, EC 1.2.7.1, 1.2.7.11). Catalysed by 2-oxoglutarate/2-oxoacid ferredoxin oxidoreductase subunit alpha: CRM71_05370, CRM71_08050; 2-oxoglutarate/2-oxoacid ferredoxin oxidoreductase subunit beta: CRM71_05365, CRM71_08045; pyruvate-ferredoxin/flavodoxin oxidoreductase: nifJ (CRM71_03300).
* Butanoic acid <=> Butanoylphosphate. ATP + Butanoic acid <=> ADP + Butanoylphosphate (R01688, EC 2.7.2.7). Catalysed by butyrate kinase: buk (CRM71_03870).
* Glutaconyl-1-CoA => Crotonoyl-CoA. Glutaconyl-1-CoA <=> Crotonoyl-CoA + CO2 (R03028, EC 1.3.8.6, 7.2.4.5). Catalysed by glutaconyl-CoA/methylmalonyl-CoA decarboxylase subunit gamma: CRM71_10060.
